SUZ12
Organism: Homo sapiens

Predicted complexes listed under this subunit:
- EPOP, SUZ12, EZH1, MTF2 [hu.MAP2]
- SUZ12, EZH2, AEBP2, JARID2 [hu.MAP]
- GATA4, SUZ12, EZH1, JARID2 [CFinder, Compleat]
- EPOP, EED, SUZ12, EZH2, AEBP2, JARID2 [hu.MAP2]
- EPOP, EED, SUZ12, EZH2, PHF19, AEBP2, EZH1, JARID2, MTF2 [hu.MAP2]
- EPOP, PHF1, EED, SUZ12, EZH2, PHF19, AEBP2, EZH1, JARID2, NRBP2 [hu.MAP2]
- EPOP, EED, SUZ12, EZH2, SKIDA1, PHF19, AEBP2, EZH1, JARID2, MTF2 [hu.MAP3]
- EPOP, PHF1, EED, SUZ12, EZH2, SKIDA1, PHF19, MAMDC4, AEBP2, EZH1, JARID2, LCOR, MTF2 [hu.MAP3]